One subsystem of Photobacterium_phosphoreum_S20_bc16_testmultiplegenomes (TheMEMOLab/SalmonMicrobialGenomeAtlas_SMGA), a genome-scale metabolic model of Photobacterium phosphoreum: 15 reactions and 14 genes.

- N6-(1,2-Dicarboxyethyl)-AMP <=> AMP + Fumarate in the cytosol. adenylsuccinate lyase (EC 4.3.2.2), encoded by Photobacterium_phosphoreum_S20_bc16__testmultiplegenomes.RAST.CDS.2727 or Photobacterium_phosphoreum_S20_bc16__testmultiplegenomes.RAST.CDS.2727.
- (S)-2-[5-Amino-1-(5-phospho-D-ribosyl)imidazole-4-carboxamido]succinate <=> 5-Amino-1-(5-Phospho-D-ribosyl)imidazole-4-carboxamide + Fumarate in the cytosol. adenylosuccinate lyase (EC 4.3.2.2), encoded by Photobacterium_phosphoreum_S20_bc16__testmultiplegenomes.RAST.CDS.2727.
- 10-Formyltetrahydrofolate + 5-Amino-1-(5-Phospho-D-ribosyl)imidazole-4-carboxamide <=> 5-Formamido-1-(5-phospho-D-ribosyl)imidazole-4-carboxamide + 5,6,7,8-Tetrahydrofolate in the cytosol. Phosphoribosylaminoimidazolecarboxamide Formyltransferase (EC 2.1.2.3), encoded by Photobacterium_phosphoreum_S20_bc16__testmultiplegenomes.RAST.CDS.1611.
- H2O + IMP <=> 5-Formamido-1-(5-phospho-D-ribosyl)imidazole-4-carboxamide in the cytosol. IMP Cyclohydrolase (EC 2.1.2.3, 3.5.4.10), encoded by Photobacterium_phosphoreum_S20_bc16__testmultiplegenomes.RAST.CDS.1611.
- 5-Amino-4-imidazolecarboxyamide + 5-Phospho-alpha-D-ribose 1-diphosphate => 5-Amino-1-(5-Phospho-D-ribosyl)imidazole-4-carboxamide + H+ + Diphosphate in the cytosol. 1-(5-Phosphoribosyl)-5-amino-4-imidazolecarboxamide:pyrophosphate phosphoribosyltransferase, encoded by Photobacterium_phosphoreum_S20_bc16__testmultiplegenomes.RAST.CDS.916.
- 5-amino-1-(5-phospho-D-ribosyl)imidazole-4-carboxylate <=> 5-phosphoribosyl-5-carboxyaminoimidazole in the cytosol. phosphoribosylaminoimidazole carboxylase (mutase rxn) (EC 5.4.99.18), encoded by Photobacterium_phosphoreum_S20_bc16__testmultiplegenomes.RAST.CDS.1737.
- L-glutamine + H2O + 5-Phospho-alpha-D-ribose 1-diphosphate => L-glutamate + Diphosphate + 5-Phospho-beta-D-ribosylamine in the cytosol. Glutamine Phosphoribosyldiphosphate Amidotransferase (EC 2.4.2.14), encoded by Photobacterium_phosphoreum_S20_bc16__testmultiplegenomes.RAST.CDS.2599.
- ATP + Glycine + 5-Phospho-beta-D-ribosylamine => ADP + N1-(5-Phospho-D-ribosyl)glycinamide + H+ + phosphate in the cytosol. phosphoribosylglycinamide synthetase, encoded by Photobacterium_phosphoreum_S20_bc16__testmultiplegenomes.RAST.CDS.1612.
- 10-Formyltetrahydrofolate + N1-(5-Phospho-D-ribosyl)glycinamide => N2-Formyl-N1-(5-phospho-D-ribosyl)glycinamide + H+ + 5,6,7,8-Tetrahydrofolate in the cytosol. phosphoribosylglycinamide formyltransferase, irreversible, encoded by Photobacterium_phosphoreum_S20_bc16__testmultiplegenomes.RAST.CDS.2409.
- ATP + N2-Formyl-N1-(5-phospho-D-ribosyl)glycinamide + L-glutamine + H2O => ADP + 2-(Formamido)-N1-(5-phospho-D-ribosyl)acetamidine + L-glutamate + H+ + phosphate in the cytosol. Phosphoribosylformylglycinamidine Synthase (EC 6.3.5.3), encoded by Photobacterium_phosphoreum_S20_bc16__testmultiplegenomes.RAST.CDS.1145 and Photobacterium_phosphoreum_S20_bc16__testmultiplegenomes.RAST.CDS.1145.
- ATP + 2-(Formamido)-N1-(5-phospho-D-ribosyl)acetamidine => ADP + 5-amino-1-(5-phospho-D-ribosyl)imidazole + 2 H+ + phosphate in the cytosol. phosphoribosylaminoimidazole synthase (EC 6.3.3.1), encoded by Photobacterium_phosphoreum_S20_bc16__testmultiplegenomes.RAST.CDS.2410.
- 5-amino-1-(5-phospho-D-ribosyl)imidazole + ATP + Bicarbonate => 5-phosphoribosyl-5-carboxyaminoimidazole + ADP + H+ + phosphate in the cytosol. phosphoribosylaminoimidazole carboxylase (EC 6.3.4.18), encoded by Photobacterium_phosphoreum_S20_bc16__testmultiplegenomes.RAST.CDS.1738.
- ATP + Formate + N1-(5-Phospho-D-ribosyl)glycinamide => ADP + N2-Formyl-N1-(5-phospho-D-ribosyl)glycinamide + H+ + phosphate in the cytosol. GAR transformylase-T (EC 2.1.2, 2.1.2.-), encoded by Photobacterium_phosphoreum_S20_bc16__testmultiplegenomes.RAST.CDS.216.
- ATP + Inosine => ADP + H+ + IMP in the cytosol. Insosine Kinase (EC 2.7.1.73), encoded by Photobacterium_phosphoreum_S20_bc16__testmultiplegenomes.RAST.CDS.906 or Photobacterium_phosphoreum_S20_bc16__testmultiplegenomes.RAST.CDS.388.
- 5-amino-1-(5-phospho-D-ribosyl)imidazole-4-carboxylate + L-aspartate + ATP => (S)-2-[5-Amino-1-(5-phospho-D-ribosyl)imidazole-4-carboxamido]succinate + ADP + H+ + phosphate in the cytosol. phosphoribosylaminoimidazolesuccinocarboxamide synthase (EC 6.3.2.6), encoded by Photobacterium_phosphoreum_S20_bc16__testmultiplegenomes.RAST.CDS.2966.

Genes: Photobacterium_phosphoreum_S20_bc16__testmultiplegenomes.RAST.CDS.2727, Photobacterium_phosphoreum_S20_bc16__testmultiplegenomes.RAST.CDS.916, Photobacterium_phosphoreum_S20_bc16__testmultiplegenomes.RAST.CDS.1611, Photobacterium_phosphoreum_S20_bc16__testmultiplegenomes.RAST.CDS.1738, Photobacterium_phosphoreum_S20_bc16__testmultiplegenomes.RAST.CDS.1737, Photobacterium_phosphoreum_S20_bc16__testmultiplegenomes.RAST.CDS.2409, Photobacterium_phosphoreum_S20_bc16__testmultiplegenomes.RAST.CDS.216, Photobacterium_phosphoreum_S20_bc16__testmultiplegenomes.RAST.CDS.2599, Photobacterium_phosphoreum_S20_bc16__testmultiplegenomes.RAST.CDS.906, Photobacterium_phosphoreum_S20_bc16__testmultiplegenomes.RAST.CDS.388, Photobacterium_phosphoreum_S20_bc16__testmultiplegenomes.RAST.CDS.1612, Photobacterium_phosphoreum_S20_bc16__testmultiplegenomes.RAST.CDS.2410, Photobacterium_phosphoreum_S20_bc16__testmultiplegenomes.RAST.CDS.2966, Photobacterium_phosphoreum_S20_bc16__testmultiplegenomes.RAST.CDS.1145

Subsystem: Purine synthesis